Pathway: beta-Alanine metabolism - Pseudoalteromonas aliena
KEGG pathway paln00410
Organism: Pseudoalteromonas aliena (Prokaryotes > Bacteria > other Gammaproteobacteria > Pseudoalteromonas)
Projected from a reference pathway through KEGG orthologs, so not all of it need apply to this organism.
Only part of this genome's gene assignments is listed here.
Class: Metabolism > Metabolism of other amino acids

Reactions
  Propenoyl-CoA <=> 3-Hydroxypropionyl-CoA. 3-Hydroxypropionyl-CoA <=> Propenoyl-CoA + H2O (R03045, EC 4.2.1.17). Catalysed by 3-hydroxyacyl-CoA dehydrogenase / enoyl-CoA hydratase / 3-hydroxybutyryl-CoA epimerase: B0W48_19765; 3-hydroxyacyl-CoA dehydrogenase / enoyl-CoA hydratase / 3-hydroxybutyryl-CoA epimerase / enoyl-CoA isomerase: B0W48_08240.
  3-Oxopropanoate => Acetyl-CoA. 3-Oxopropanoate + CoA + NAD+ <=> Acetyl-CoA + CO2 + NADH + H+ (R00705, EC 1.2.1.18, 1.2.1.27). Catalysed by malonate-semialdehyde dehydrogenase (acetylating) / methylmalonate-semialdehyde dehydrogenase: B0W48_16830.
  3-Oxopropanoate => Acetyl-CoA. 3-Oxopropanoate + CoA + NADP+ <=> Acetyl-CoA + CO2 + NADPH + H+ (R00706, EC 1.2.1.18). Catalysed by malonate-semialdehyde dehydrogenase (acetylating) / methylmalonate-semialdehyde dehydrogenase: B0W48_16830.
  beta-Alanine => Pantothenate. ATP + (R)-Pantoate + beta-Alanine <=> AMP + Diphosphate + Pantothenate (R02473, EC 6.3.2.1). Catalysed by pantoate--beta-alanine ligase: B0W48_04475.
